L-lysine biosynthesis via DAP pathway in Coleophoma crateriformis

Class: Amino-acid biosynthesis. Proteins placed by automatic annotation (unreviewed entries).

Sub-pathway: (S)-tetrahydrodipicolinate from L-aspartate
Step 2 of 4: aspartate-semialdehyde dehydrogenase (EC 1.2.1.11). Genes: BP5796_10328 (A0A3D8QPS8)
  L-aspartate 4-semialdehyde + phosphate + NADP(+) = 4-phospho-L-aspartate + NADPH + H(+) [RHEA:24284]
